Organism: Medicago truncatula
Source: MapMan bin assignment (PLAZA 5.0)

Genes assigned to this bin (4):
Medtr3g099920, Medtr6g012980, Medtr6g012990, Medtr6g048250

MapMan bin: Protein modification > phosphorylation > CAMK protein kinase superfamily > SNF1-related SnRK1 kinase complex > catalytic subunit alpha
Identifier: 18.4.5.1.1
Parent bin: Protein modification > phosphorylation > CAMK protein kinase superfamily > SNF1-related SnRK1 kinase complex
